MTNR1B: predicted functional interactions
Reactome functional interaction network. Organism: Homo sapiens.

- MTNR1B has a predicted functional interaction (classifier score) with GPR50 (0.92), MTNR1A (0.95).